Betaine biosynthesis via choline pathway in Callorhinchus milii

Class: Amine and polyamine biosynthesis. Proteins placed by automatic annotation (unreviewed entries).

Sub-pathway: betaine aldehyde from choline (cytochrome c reductase route)
Step 1 of 1: choline dehydrogenase (EC 1.1.99.1). Genes: chdh (A0A4W3J3U7)
  choline + A = betaine aldehyde + AH2 [RHEA:17433]
